Organism: Olea europaea
Source: MapMan bin assignment (PLAZA 5.0)

Genes assigned to this bin (3):
- Oeu012410.1
- Oeu030647.1
- Oeu061114.2

MapMan bin: Cellular respiration > pyruvate oxidation > mitochondrial pyruvate dehydrogenase complex > component E1 heterodimer > subunit beta
Identifier: 2.2.1.1.2
Parent bin: Cellular respiration > pyruvate oxidation > mitochondrial pyruvate dehydrogenase complex > component E1 heterodimer
